Chorismate biosynthesis in Pelistega indica

Class: Metabolic intermediate biosynthesis. Proteins placed by automatic annotation (unreviewed entries).

Sub-pathway: chorismate from D-erythrose 4-phosphate and phosphoenolpyruvate
Step 1 of 7: 3-deoxy-7-phosphoheptulonate synthase (EC 2.5.1.54). Genes: V757_07895 (V8G411)
  D-erythrose 4-phosphate + phosphoenolpyruvate + H2O = 7-phospho-2-dehydro-3-deoxy-D-arabino-heptonate + phosphate [RHEA:14717]
Step 3 of 7: 3-dehydroquinate dehydratase (EC 4.2.1.10). Genes: aroQ (V757_05825, V8G6X2)
  3-dehydroquinate = 3-dehydroshikimate + H2O [RHEA:21096]
Step 4 of 7: shikimate dehydrogenase (NADP(+)) (EC 1.1.1.25). Genes: aroE (V757_05845, V8G6J5)
  shikimate + NADP(+) = 3-dehydroshikimate + NADPH + H(+) [RHEA:17737]
Step 5 of 7: shikimate kinase (EC 2.7.1.71). Genes: aroK (V757_07440, V8G529)
  shikimate + ATP = 3-phosphoshikimate + ADP + H(+) [RHEA:13121]
Step 6 of 7: 3-phosphoshikimate 1-carboxyvinyltransferase (EC 2.5.1.19). Genes: aroA (V757_12095, V8FT17)
  3-phosphoshikimate + phosphoenolpyruvate = 5-O-(1-carboxyvinyl)-3-phosphoshikimate + phosphate [RHEA:21256]
Step 7 of 7: chorismate synthase (EC 4.2.3.5). Genes: aroC (V757_06250, V8G6T1)
  5-O-(1-carboxyvinyl)-3-phosphoshikimate = chorismate + phosphate [RHEA:21020]
